Lelliottia_amnigena_S28_bc28_testmultiplegenomes (TheMEMOLab/SalmonMicrobialGenomeAtlas_SMGA): Biotin metabolism
Organism: Lelliottia amnigena
7 reactions and 7 genes.
The model file names no subsystems; reactions are grouped by the subsystem or pathway that their identifiers have in BiGG, VMH, KEGG or MetaCyc, so a group may be only a fragment of its pathway.

reaction | equation | compartment | EC | gene rule | PMID
R_rxn02297: 6 Carboxyhexanoyl CoA L alanine C carboxyhexanoyltransferase decarboxylating | H+ + L-Alanine + Pimeloyl-CoA => CO2 + CoA + 8-Amino-7-oxononanoate | cytosol | 2.3.1.47 | Lelliottia_amnigena_S28_bc28__testmultiplegenomes.RAST.CDS.967 | -
R_rxn02312: S Adenosyl L methionine 8 amino 7 oxononanoate aminotransferase | S-Adenosyl-L-methionine + 8-Amino-7-oxononanoate <=> S-Adenosyl-4-methylthio-2-oxobutanoate + 7,8-Diaminononanoate | cytosol | 2.6.1.62 | Lelliottia_amnigena_S28_bc28__testmultiplegenomes.RAST.CDS.969 | -
R_rxn02277: 7 8 Diaminononanoate carbon dioxide cyclo ligase | ATP + CO2 + 7,8-Diaminononanoate => 3 H+ + ADP + Phosphate + Dethiobiotin | cytosol | 6.3.3.3 | Lelliottia_amnigena_S28_bc28__testmultiplegenomes.RAST.CDS.965 or Lelliottia_amnigena_S28_bc28__testmultiplegenomes.RAST.CDS.161 | -
R_rxn08179: Biotin sulfoxide reductase | H+ + NADPH + D-biotin d-sulfoxide => H2O + NADP+ + Biotin | cytosol | - | Lelliottia_amnigena_S28_bc28__testmultiplegenomes.RAST.CDS.2098 or Lelliottia_amnigena_S28_bc28__testmultiplegenomes.RAST.CDS.2098 | -
R_rxn00792: biotin CoA ligase AMP forming | ATP + Biotin => Diphosphate + Biotinyl 5 AMP | cytosol | 6.2.1.11, 6.3.4.10, 6.3.4.11 | Lelliottia_amnigena_S28_bc28__testmultiplegenomes.RAST.CDS.2540 | -
R_rxn06864: Biotinyl 5 AMP apo carboxylase ligase AMP forming | Biotinyl 5 AMP + Apocarboxylase (Lys residue) <=> H+ + AMP + Holocarboxylase (biotin covalent bound to Lys residue of apoC) | cytosol | 6.3.4.10, 6.3.4.11, 6.3.4.15 | Lelliottia_amnigena_S28_bc28__testmultiplegenomes.RAST.CDS.2540 | -
R_rxn16573: pimelyl acyl carrier protein methyl ester hydrolase | H2O + O-[S-(6-methoxycarbonylhexanoyl)pantetheine-4'-phosphoryl]-L-serine(1-) residue <=> Methanol + 7-Hydroxy-7-oxoheptanoyl-[acyl-carrier protein] | cytosol | 3.1.1.85 | Lelliottia_amnigena_S28_bc28__testmultiplegenomes.RAST.CDS.2677 | -